Pyrimidine metabolism - Mycolicibacterium aichiense
KEGG pathway maic00240
Organism: Mycolicibacterium aichiense (Prokaryotes > Bacteria > Actinomycetota > Mycolicibacterium)
Projected from a reference pathway through KEGG orthologs, so not all of it need apply to this organism.
Class: Metabolism > Nucleotide metabolism

[Pyrimidine deoxyribonucleotide biosynthesis, UDP => dTTP (module M00938, complete in this genome)]
(1) UDP => dUDP. dUDP + Thioredoxin disulfide + H2O <=> Thioredoxin + UDP (R02018, EC 1.17.4.1). Catalysed by ribonucleoside-diphosphate reductase alpha chain: nrdE (MAIC_16750); ribonucleoside-diphosphate reductase beta chain: nrdF2 (MAIC_16920).
(2) dUDP <=> dUTP. ATP + dUDP <=> ADP + dUTP (R02331, EC 2.7.4.6). Catalysed by nucleoside-diphosphate kinase: ndk (MAIC_35970).
(3) dUTP => dUMP. dUTP + H2O <=> dUMP + Diphosphate (R02100, EC 3.6.1.23). Catalysed by dUTP diphosphatase: dut (MAIC_20810).
(4) dUMP => dTMP. dUMP + 5,10-Methylenetetrahydrofolate <=> Dihydrofolate + dTMP (R02101, EC 2.1.1.45). Catalysed by thymidylate synthase: thyA (MAIC_20070). Alternatively: 5,10-Methylenetetrahydrofolate + dUMP + NADPH + H+ <=> Tetrahydrofolate + dTMP + NADP+ (R06613, EC 2.1.1.148). Catalysed by thymidylate synthase (FAD): thyX_1 (MAIC_20120), thyX_2 (MAIC_42480).
(5) dTMP => dTDP. ATP + dTMP <=> ADP + dTDP (R02094, EC 2.7.4.9). Catalysed by dTMP kinase: tmk (MAIC_13210).
(6) dTDP <=> dTTP. ATP + dTDP <=> ADP + dTTP (R02093, EC 2.7.4.6). Catalysed by nucleoside-diphosphate kinase: ndk.

[Pyrimidine ribonucleotide biosynthesis, UMP => UDP/UTP,CDP/CTP (module M00052, complete in this genome)]
(1) UMP <=> UDP. ATP + UMP <=> ADP + UDP (R00158, EC 2.7.4.22). Catalysed by uridylate kinase: pyrH (MAIC_18880).
(2) UDP <=> UTP. ATP + UDP <=> ADP + UTP (R00156, EC 2.7.4.6). Catalysed by nucleoside-diphosphate kinase: ndk.
(3) UTP => CTP. ATP + UTP + Ammonia <=> ADP + Orthophosphate + CTP (R00571, EC 6.3.4.2). Catalysed by CTP synthase: pyrG (MAIC_31110). Alternatively: ATP + UTP + L-Glutamine + H2O <=> ADP + Orthophosphate + CTP + L-Glutamate (R00573, EC 6.3.4.2). Catalysed by CTP synthase: pyrG.
(4) CTP <=> CDP. ATP + CDP <=> ADP + CTP (R00570, EC 2.7.4.6). Catalysed by nucleoside-diphosphate kinase: ndk.

[Deoxyribonucleotide biosynthesis, ADP/GDP/CDP/UDP => dATP/dGTP/dCTP/dUTP (module M00053, complete in this genome)]
(1) ADP => dADP. dADP + Thioredoxin disulfide + H2O <=> Thioredoxin + ADP (R02017, EC 1.17.4.1). Catalysed by ribonucleoside-diphosphate reductase alpha chain: nrdE; ribonucleoside-diphosphate reductase beta chain: nrdF2.
(2) dADP => dATP. ATP + dADP <=> ADP + dATP (R01137, EC 2.7.4.6). Catalysed by nucleoside-diphosphate kinase: ndk.
(3) New starting compound: GDP => dGDP. dGDP + Thioredoxin disulfide + H2O <=> GDP + Thioredoxin (R02019, EC 1.17.4.1). Catalysed by ribonucleoside-diphosphate reductase alpha chain: nrdE; ribonucleoside-diphosphate reductase beta chain: nrdF2.
(4) dGDP => dGTP. ATP + dGDP <=> ADP + dGTP (R01857, EC 2.7.4.6). Catalysed by nucleoside-diphosphate kinase: ndk.
(5) New starting compound: CDP => dCDP. dCDP + Thioredoxin disulfide + H2O <=> Thioredoxin + CDP (R02024, EC 1.17.4.1). Catalysed by ribonucleoside-diphosphate reductase alpha chain: nrdE; ribonucleoside-diphosphate reductase beta chain: nrdF2.
(6) dCDP <=> dCTP. ATP + dCDP <=> ADP + dCTP (R02326, EC 2.7.4.6). Catalysed by nucleoside-diphosphate kinase: ndk.
(7) New starting compound: UDP => dUDP. Reaction R02018 (nrdE, nrdF2), as in step 1 of module M00938.
(8) dUDP <=> dUTP. Reaction R02331 (ndk), as in step 2 of module M00938.

[De novo pyrimidine biosynthesis, glutamine (+ PRPP) => UMP (module M00051, partly present)]
(1) L-Glutamine => Carbamoyl phosphate. 2 ATP + L-Glutamine + HCO3- + H2O <=> 2 ADP + Orthophosphate + L-Glutamate + Carbamoyl phosphate (R00575, EC 6.3.5.5). Catalysed by carbamoyl-phosphate synthase large subunit: carB (MAIC_23440); carbamoyl-phosphate synthase small subunit: carA (MAIC_23430).
(2) Carbamoyl phosphate => N-Carbamoyl-L-aspartate. Carbamoyl phosphate + L-Aspartate <=> Orthophosphate + N-Carbamoyl-L-aspartate (R01397, EC 2.1.3.2). Catalysed by aspartate carbamoyltransferase catalytic subunit: pyrB (MAIC_23400).
(3) N-Carbamoyl-L-aspartate <=> (S)-Dihydroorotate. (S)-Dihydroorotate + H2O <=> N-Carbamoyl-L-aspartate (R01993, EC 3.5.2.3). Catalysed by dihydroorotase: pyrC (MAIC_23410).
(4) (S)-Dihydroorotate <=> Orotate. (S)-Dihydroorotate + Quinone <=> Orotate + Hydroquinone (R01868, EC 1.3.5.2). Catalysed by dihydroorotate dehydrogenase: pyrD (MAIC_32580).
(5) Orotate + 5-Phospho-alpha-D-ribose 1-diphosphate <=> Orotidine 5'-phosphate. Orotidine 5'-phosphate + Diphosphate <=> Orotate + 5-Phospho-alpha-D-ribose 1-diphosphate (R01870, EC 2.4.2.10). Catalysed by orotate phosphoribosyltransferase: pyrE (MAIC_50920).
(6) Orotidine 5'-phosphate => UMP. Orotidine 5'-phosphate <=> UMP + CO2 (R00965, EC 4.1.1.23). Catalysed by orotidine-5'-phosphate decarboxylase: pyrF (MAIC_23450).

[Further reactions]
* 5,6-Dihydrouracil <=> 3-Ureidopropionate. 5,6-Dihydrouracil + H2O <=> 3-Ureidopropionate (R02269, EC 3.5.2.2). Catalysed by dihydropyrimidinase: hyuA (MAIC_53510).
* (R)-5,6-Dihydrothymine <=> (R)-3-Ureidoisobutyrate. (R)-5,6-Dihydrothymine + H2O <=> (R)-3-Ureidoisobutyrate (R03055, EC 3.5.2.2). Catalysed by dihydropyrimidinase: hyuA.
* Uracil => UMP. UMP + Diphosphate <=> Uracil + 5-Phospho-alpha-D-ribose 1-diphosphate (R00966, EC 2.4.2.9). Catalysed by uracil phosphoribosyltransferase: upp_1 (MAIC_12430), upp_2 (MAIC_55040); pyrimidine operon attenuation protein / uracil phosphoribosyltransferase: pyrR (MAIC_23390).
* UMP => Uridine. UMP + H2O <=> Uridine + Orthophosphate (R00963, EC 3.1.3.5). Catalysed by 5'-nucleotidase: MAIC_08420; 5'-nucleotidase: MAIC_18640.
* dUMP => dUDP. ATP + dUMP <=> ADP + dUDP (R02098, EC 2.7.4.9). Catalysed by dTMP kinase: tmk.
* dUMP => Deoxyuridine. dUMP + H2O <=> Deoxyuridine + Orthophosphate (R02102, EC 3.1.3.5). Catalysed by 5'-nucleotidase: MAIC_08420; 5'-nucleotidase: MAIC_18640.
* Deoxyuridine <=> Uracil. Deoxyuridine + Orthophosphate <=> Uracil + 2-Deoxy-D-ribose 1-phosphate (R02484, EC 2.4.2.4). Catalysed by thymidine phosphorylase: deoA (MAIC_12340).
* dTMP => Thymidine. dTMP + H2O <=> Thymidine + Orthophosphate (R01569, EC 3.1.3.5). Catalysed by 5'-nucleotidase: MAIC_08420; 5'-nucleotidase: MAIC_18640.
* Thymidine <=> Thymine + 2-Deoxy-D-ribose 1-phosphate. Thymidine + Orthophosphate <=> Thymine + 2-Deoxy-D-ribose 1-phosphate (R01570, EC 2.4.2.4). Catalysed by thymidine phosphorylase: deoA.
* dTTP => dTMP. dTTP + H2O <=> dTMP + Diphosphate (R11323, EC 3.6.1.9, 3.6.1.-). Catalysed by nucleoside triphosphate diphosphatase: mazG (MAIC_10440); nucleoside triphosphate pyrophosphatase: MAIC_12870.
* UTP => UMP. UTP + H2O <=> UMP + Diphosphate (R00662, EC 3.6.1.9, 3.6.1.-). Catalysed by nucleoside triphosphate diphosphatase: mazG; nucleoside triphosphate pyrophosphatase: MAIC_12870.
* CTP => CMP. CTP + H2O <=> CMP + Diphosphate (R00515, EC 3.6.1.9, 3.6.1.-). Catalysed by nucleoside triphosphate diphosphatase: mazG; nucleoside triphosphate pyrophosphatase: MAIC_12870.
* Cytosine => Uracil. Cytosine + H2O <=> Uracil + Ammonia (R00974, EC 3.5.4.1). Catalysed by cytosine/creatinine deaminase: MAIC_36630.
* CMP => Cytidine. CMP + H2O <=> Cytidine + Orthophosphate (R00511, EC 3.1.3.5). Catalysed by 5'-nucleotidase: MAIC_08420; 5'-nucleotidase: MAIC_18640.
* CMP <=> CDP. ATP + CMP <=> ADP + CDP (R00512, EC 2.7.4.25). Catalysed by CMP/dCMP kinase: cmk (MAIC_31040).
* dCMP => Deoxycytidine. dCMP + H2O <=> Deoxycytidine + Orthophosphate (R01664, EC 3.1.3.5). Catalysed by 5'-nucleotidase: MAIC_08420; 5'-nucleotidase: MAIC_18640.
* dCMP <=> dCDP. ATP + dCMP <=> ADP + dCDP (R01665, EC 2.7.4.25). Catalysed by CMP/dCMP kinase: cmk.
* 2'-Deoxy-5-hydroxymethylcytidine-5'-diphosphate => 2'-Deoxy-5-hydroxymethylcytidine-5'-triphosphate. 2'-Deoxy-5-hydroxymethylcytidine-5'-diphosphate + ATP <=> 2'-Deoxy-5-hydroxymethylcytidine-5'-triphosphate + ADP (R00139, EC 2.7.4.6). Catalysed by nucleoside-diphosphate kinase: ndk.
* Deoxycytidine => Deoxyuridine. Deoxycytidine + H2O <=> Deoxyuridine + Ammonia (R02485, EC 3.5.4.5). Catalysed by cytidine deaminase: MAIC_12330.
* dCTP => dUTP. dCTP + H2O <=> dUTP + Ammonia (R02325, EC 3.5.4.13). Catalysed by dCTP deaminase: dcd (MAIC_51600).
* Cytidine => Uridine. Cytidine + H2O <=> Uridine + Ammonia (R01878, EC 3.5.4.5). Catalysed by cytidine deaminase: MAIC_12330.
* 5-Methylcytosine => Thymine. 5-Methylcytosine + H2O <=> Thymine + Ammonia (R01411, EC 3.5.4.1). Catalysed by cytosine/creatinine deaminase: MAIC_36630.

[Modules complete in this genome]
* Pyrimidine ribonucleotide biosynthesis, UMP => UDP/UTP,CDP/CTP (M00052)
* Deoxyribonucleotide biosynthesis, ADP/GDP/CDP/UDP => dATP/dGTP/dCTP/dUTP (M00053)
* Pyrimidine deoxyribonucleotide biosynthesis, UDP => dTTP (M00938)
